Putrescine biosynthesis via agmatine pathway in Scandinavium goeteborgense

Class: Amine and polyamine biosynthesis. Proteins placed by automatic annotation (unreviewed entries).

Sub-pathway: putrescine from agmatine
Step 1 of 1: agmatinase (EC 3.5.3.11). Genes: speB (EC847_1371, A0A4R6DPG8)
  agmatine + H2O = urea + putrescine [RHEA:13929]
